Protein sumoylation in Ibidorhyncha struthersii

Class: Protein modification. Proteins placed by automatic annotation (unreviewed entries).

Other members. Genes: Nsmce2 (IBISTR_R13555, A0A7K7TJM7), Pias3 (IBISTR_R06925, A0A7K7TLX3), Pias1 (IBISTR_R11078, A0A7K7TNJ1), Pias4 (IBISTR_R04215, A0A7K7TYB2), Pias2_0 (IBISTR_R07029, A0A7K7U8F8)
